Organism: Mustela putorius furo. Proteins placed by automatic annotation (unreviewed entries).

Member: prostaglandin-E synthase (EC 5.3.99.3). Genes: G9KJ65, PTGES3 (M3XR73)
  prostaglandin H2 = prostaglandin E2 [RHEA:12893]
Member: prostaglandin-E synthase (EC 5.3.99.3). Genes: G9KJ64, PTGES2 (M3YPV4)
  prostaglandin H2 = prostaglandin E2 [RHEA:12893]
  prostaglandin H2 = (12S)-hydroxy-(5Z,8E,10E)-heptadecatrienoate + malonaldehyde [RHEA:48644]
Member: prostaglandin-endoperoxide synthase (EC 1.14.99.1). Genes: PTGS1 (M3Y710)
  (5Z,8Z,11Z,14Z)-eicosatetraenoate + AH2 + 2 O2 = prostaglandin H2 + A + H2O [RHEA:23728]
  (9Z,12Z)-octadecadienoate + AH2 + O2 = (13S)-hydroxy-(9Z,11E)-octadecadienoate + A + H2O [RHEA:75451]
  (9Z,12Z)-octadecadienoate + AH2 + O2 = (13R)-hydroxy-(9Z,11E)-octadecadienoate + A + H2O [RHEA:75455]
  (9Z,12Z)-octadecadienoate + AH2 + O2 = (9R)-hydroxy-(10E,12Z)-octadecadienoate + A + H2O [RHEA:75447]
  (9Z,12Z)-octadecadienoate + AH2 + O2 = (9S)-hydroxy-(10E,12Z)-octadecadienoate + A + H2O [RHEA:75459]
  prostaglandin G2 + AH2 = prostaglandin H2 + A + H2O [RHEA:42600]
  (5Z,8Z,11Z,14Z)-eicosatetraenoate + 2 O2 = prostaglandin G2 [RHEA:42596]
Member: prostaglandin-endoperoxide synthase (EC 1.14.99.1). Genes: G9KJ76
  (9Z,12Z)-octadecadienoate + AH2 + O2 = (9R)-hydroxy-(10E,12Z)-octadecadienoate + A + H2O [RHEA:75447]
  (9Z,12Z)-octadecadienoate + AH2 + O2 = (9S)-hydroxy-(10E,12Z)-octadecadienoate + A + H2O [RHEA:75459]
  (5Z,8Z,11Z,14Z)-eicosatetraenoate + AH2 + 2 O2 = prostaglandin H2 + A + H2O [RHEA:23728]
  (9Z,12Z)-octadecadienoate + AH2 + O2 = (13S)-hydroxy-(9Z,11E)-octadecadienoate + A + H2O [RHEA:75451]
  (9Z,12Z)-octadecadienoate + AH2 + O2 = (13R)-hydroxy-(9Z,11E)-octadecadienoate + A + H2O [RHEA:75455]
  (5Z,8Z,11Z,14Z)-eicosatetraenoate + 2 O2 = prostaglandin G2 [RHEA:42596]
  prostaglandin G2 + AH2 = prostaglandin H2 + A + H2O [RHEA:42600]
  (5Z,8Z,11Z,14Z,17Z)-eicosapentaenoate + AH2 + O2 = (15R)-hydroxy-(5Z,8Z,11Z,13E,17Z)-eicosapentaenoate + A + H2O [RHEA:48840]
  prostaglandin G1 + AH2 = prostaglandin H1 + A + H2O [RHEA:50432]
  2-glyceryl-prostaglandin G2 + AH2 = 2-glyceryl-prostaglandin H2 + A + H2O [RHEA:45292]
  (5Z,8Z,11Z,14Z,17Z)-eicosapentaenoate + AH2 + O2 = (18S)-hydroxy-(5Z,8Z,11Z,14Z,16E)-eicosapentaenoate + A + H2O [RHEA:50200]
  2-(5Z,8Z,11Z,14Z)-eicosatetraenoyl-sn-glycero-3-phosphocholine + AH2 + O2 = 2-[(15R)-hydroxy-(5Z,8Z,11Z,13E)-eicosatetraenoyl]-sn-glycero-3-phosphocholine + A + H2O [RHEA:53680]
  2-(prostaglandin G2)-sn-glycero-3-phosphoethanolamine + AH2 = 2-(prostaglandin H2)-sn-glycero-3-phosphoethanolamine + A + H2O [RHEA:54208]
  2-(prostaglandin G2)-sn-glycero-3-phosphocholine + AH2 = 2-(prostaglandin H2)-sn-glycero-3-phosphocholine + A + H2O [RHEA:54216]
  (5Z,8Z,11Z,14Z)-eicosatetraenoate + AH2 + O2 = (15R)-hydroxy-(5Z,8Z,11Z,13E)-eicosatetraenoate + A + H2O [RHEA:50856]
  (5S)-hydroxy-(6E,8Z,11Z,14Z)-eicosatetraenoate + AH2 + O2 = (5S,15S)-dihydroxy-(6E,8Z,11Z,13E)-eicosatetraenoate + A + H2O [RHEA:48808]
  (5Z,8Z,11Z,14Z)-eicosatetraenoate + O2 = (15R)-hydroperoxy-(5Z,8Z,11Z,13E)-eicosatetraenoate [RHEA:42284]
  (5Z,8Z,11Z,14Z,17Z)-eicosapentaenoate + 2 O2 = prostaglandin G3 [RHEA:50444]
  prostaglandin G3 + AH2 = prostaglandin H3 + A + H2O [RHEA:50448]
  2-(5Z,8Z,11Z,14Z)-eicosatetraenoyl-sn-glycero-3-phosphocholine + AH2 + O2 = 2-[(15S)-hydroxy-(5Z,8Z,11Z,13E)-eicosatetraenoyl]-sn-glycero-3-phosphocholine + A + H2O [RHEA:53684]
  (5S)-hydroxy-(6E,8Z,11Z,14Z)-eicosatetraenoate + AH2 + O2 = (5S,15R)-dihydroxy-(6E,8Z,11Z,13E)-eicosatetraenoate + A + H2O [RHEA:48812]
  (5Z,8Z,11Z,14Z)-eicosatetraenoate + AH2 + O2 = (11R)-hydroxy-(5Z,8Z,12E,14Z)-eicosatetraenoate + A + H2O [RHEA:50852]
  (9Z,12Z)-octadecadienoate + AH2 + O2 = 13-hydroxy-(9Z,11E)-octadecadienoate + A + H2O [RHEA:50860]
  (9Z,12Z)-octadecadienoate + AH2 + O2 = 9-hydroxy-(10E,12Z)-octadecadienoate + A + H2O [RHEA:50864]
  (5Z,8Z,11Z,14Z,17Z)-eicosapentaenoate + AH2 + O2 = (11R)-hydroxy-(5Z,8Z,12E,14Z,17Z)-eicosapentaenoate + A + H2O [RHEA:50848]
  2-(5Z,8Z,11Z,14Z)-eicosatetraenoyl-sn-glycero-3-phosphoethanolamine + 2 O2 = 2-(prostaglandin G2)-sn-glycero-3-phosphoethanolamine [RHEA:54204]
  (5Z,8Z,11Z,14Z,17Z)-eicosapentaenoate + AH2 + O2 = (18R)-hydroxy-(5Z,8Z,11Z,14Z,16E)-eicosapentaenoate + A + H2O [RHEA:48836]
  (7Z,10Z,13Z,16Z,19Z)-docosapentaenoate + AH2 + O2 = 13R-hydroxy-(7Z,10Z,14E,16Z,19Z)-docosapentaenoate + A + H2O [RHEA:48852]
  (5Z,8Z,11Z,14Z)-eicosatetraenoate + O2 = 11R-hydroperoxy-(5Z,8Z,12E,14Z)-eicosatetraenoate [RHEA:42280]
  (4Z,7Z,10Z,13Z,16Z,19Z)-docosahexaenoate + AH2 + O2 = 17R-hydroxy-(4Z,7Z,10Z,13Z,15E,19Z)-docosahexaenoate + A + H2O [RHEA:48816]
  (5S)-hydroxy-(6E,8Z,11Z,14Z)-eicosatetraenoate + AH2 + O2 = (5S,11R)-dihydroxy-(6E,8Z,12E,14Z)-eicosatetraenoate + A + H2O [RHEA:48804]
  (5Z,8Z,11Z,14Z,17Z)-eicosapentaenoate + AH2 + O2 = (15S)-hydroxy-(5Z,8Z,11Z,13E,17Z)-eicosapentaenoate + A + H2O [RHEA:50196]
  (15S)-hydroperoxy-(5Z,8Z,11Z,13E)-eicosatetraenoate + AH2 = (15S)-hydroxy-(5Z,8Z,11Z,13E)-eicosatetraenoate + A + H2O [RHEA:48856]
  2-(5Z,8Z,11Z,14Z)-eicosatetraenoyl-sn-glycero-3-phosphocholine + AH2 + O2 = 2-[(11R)-hydroxy-(5Z,8Z,12E,14Z)-eicosatetraenoyl]-sn-glycero-3-phosphocholine + A + H2O [RHEA:53676]
  (4Z,7Z,10Z,13Z,16Z,19Z)-docosahexaenoate + AH2 + O2 = 13-hydroxy-(4Z,7Z,10Z,14E,16Z,19Z)-docosahexaenoate + A + H2O [RHEA:48820]
  2-(5Z,8Z,11Z,14Z-eicosatetraenoyl)-glycerol + 2 O2 = 2-glyceryl-prostaglandin G2 [RHEA:45288]
  (8Z,11Z,14Z)-eicosatrienoate + 2 O2 = prostaglandin G1 [RHEA:50424]
  2-(5Z,8Z,11Z,14Z)-eicosatetraenoyl-sn-glycero-3-phosphocholine + 2 O2 = 2-(prostaglandin G2)-sn-glycero-3-phosphocholine [RHEA:54212]
Member: prostaglandin-endoperoxide synthase (EC 1.14.99.1). Genes: PTGS2 (M3YHA0)
  (9Z,12Z)-octadecadienoate + AH2 + O2 = (13S)-hydroxy-(9Z,11E)-octadecadienoate + A + H2O [RHEA:75451]
  (9Z,12Z)-octadecadienoate + AH2 + O2 = (13R)-hydroxy-(9Z,11E)-octadecadienoate + A + H2O [RHEA:75455]
  (9Z,12Z)-octadecadienoate + AH2 + O2 = (9R)-hydroxy-(10E,12Z)-octadecadienoate + A + H2O [RHEA:75447]
  (5Z,8Z,11Z,14Z)-eicosatetraenoate + AH2 + 2 O2 = prostaglandin H2 + A + H2O [RHEA:23728]
  (9Z,12Z)-octadecadienoate + AH2 + O2 = (9S)-hydroxy-(10E,12Z)-octadecadienoate + A + H2O [RHEA:75459]
  prostaglandin G2 + AH2 = prostaglandin H2 + A + H2O [RHEA:42600]
  (5Z,8Z,11Z,14Z)-eicosatetraenoate + 2 O2 = prostaglandin G2 [RHEA:42596]
  (5Z,8Z,11Z,14Z,17Z)-eicosapentaenoate + AH2 + O2 = (18R)-hydroxy-(5Z,8Z,11Z,14Z,16E)-eicosapentaenoate + A + H2O [RHEA:48836]
  (7Z,10Z,13Z,16Z,19Z)-docosapentaenoate + AH2 + O2 = 13R-hydroxy-(7Z,10Z,14E,16Z,19Z)-docosapentaenoate + A + H2O [RHEA:48852]
  (9Z,12Z)-octadecadienoate + AH2 + O2 = 13-hydroxy-(9Z,11E)-octadecadienoate + A + H2O [RHEA:50860]
  (5Z,8Z,11Z,14Z)-eicosatetraenoate + O2 = 11R-hydroperoxy-(5Z,8Z,12E,14Z)-eicosatetraenoate [RHEA:42280]
  (5S)-hydroxy-(6E,8Z,11Z,14Z)-eicosatetraenoate + AH2 + O2 = (5S,15S)-dihydroxy-(6E,8Z,11Z,13E)-eicosatetraenoate + A + H2O [RHEA:48808]
  (5Z,8Z,11Z,14Z,17Z)-eicosapentaenoate + AH2 + O2 = (18S)-hydroxy-(5Z,8Z,11Z,14Z,16E)-eicosapentaenoate + A + H2O [RHEA:50200]
  (5S)-hydroxy-(6E,8Z,11Z,14Z)-eicosatetraenoate + AH2 + O2 = (5S,11R)-dihydroxy-(6E,8Z,12E,14Z)-eicosatetraenoate + A + H2O [RHEA:48804]
  (5Z,8Z,11Z,14Z,17Z)-eicosapentaenoate + AH2 + O2 = (15S)-hydroxy-(5Z,8Z,11Z,13E,17Z)-eicosapentaenoate + A + H2O [RHEA:50196]
  (4Z,7Z,10Z,13Z,16Z,19Z)-docosahexaenoate + AH2 + O2 = 13-hydroxy-(4Z,7Z,10Z,14E,16Z,19Z)-docosahexaenoate + A + H2O [RHEA:48820]
  2-(5Z,8Z,11Z,14Z)-eicosatetraenoyl-sn-glycero-3-phosphocholine + 2 O2 = 2-(prostaglandin G2)-sn-glycero-3-phosphocholine [RHEA:54212]
  (5Z,8Z,11Z,14Z)-eicosatetraenoate + O2 = (15R)-hydroperoxy-(5Z,8Z,11Z,13E)-eicosatetraenoate [RHEA:42284]
  (5Z,8Z,11Z,14Z,17Z)-eicosapentaenoate + 2 O2 = prostaglandin G3 [RHEA:50444]
  (15S)-hydroperoxy-(5Z,8Z,11Z,13E)-eicosatetraenoate + AH2 = (15S)-hydroxy-(5Z,8Z,11Z,13E)-eicosatetraenoate + A + H2O [RHEA:48856]
  (5Z,8Z,11Z,14Z,17Z)-eicosapentaenoate + AH2 + O2 = (11R)-hydroxy-(5Z,8Z,12E,14Z,17Z)-eicosapentaenoate + A + H2O [RHEA:50848]
  2-(5Z,8Z,11Z,14Z)-eicosatetraenoyl-sn-glycero-3-phosphoethanolamine + 2 O2 = 2-(prostaglandin G2)-sn-glycero-3-phosphoethanolamine [RHEA:54204]
  (8Z,11Z,14Z)-eicosatrienoate + 2 O2 = prostaglandin G1 [RHEA:50424]
  2-(prostaglandin G2)-sn-glycero-3-phosphoethanolamine + AH2 = 2-(prostaglandin H2)-sn-glycero-3-phosphoethanolamine + A + H2O [RHEA:54208]
  2-(prostaglandin G2)-sn-glycero-3-phosphocholine + AH2 = 2-(prostaglandin H2)-sn-glycero-3-phosphocholine + A + H2O [RHEA:54216]
  2-glyceryl-prostaglandin G2 + AH2 = 2-glyceryl-prostaglandin H2 + A + H2O [RHEA:45292]
  (5Z,8Z,11Z,14Z,17Z)-eicosapentaenoate + AH2 + O2 = (15R)-hydroxy-(5Z,8Z,11Z,13E,17Z)-eicosapentaenoate + A + H2O [RHEA:48840]
  prostaglandin G1 + AH2 = prostaglandin H1 + A + H2O [RHEA:50432]
  2-(5Z,8Z,11Z,14Z)-eicosatetraenoyl-sn-glycero-3-phosphocholine + AH2 + O2 = 2-[(11R)-hydroxy-(5Z,8Z,12E,14Z)-eicosatetraenoyl]-sn-glycero-3-phosphocholine + A + H2O [RHEA:53676]
  (4Z,7Z,10Z,13Z,16Z,19Z)-docosahexaenoate + AH2 + O2 = 17R-hydroxy-(4Z,7Z,10Z,13Z,15E,19Z)-docosahexaenoate + A + H2O [RHEA:48816]
  (5S)-hydroxy-(6E,8Z,11Z,14Z)-eicosatetraenoate + AH2 + O2 = (5S,15R)-dihydroxy-(6E,8Z,11Z,13E)-eicosatetraenoate + A + H2O [RHEA:48812]
  (5Z,8Z,11Z,14Z)-eicosatetraenoate + AH2 + O2 = (11R)-hydroxy-(5Z,8Z,12E,14Z)-eicosatetraenoate + A + H2O [RHEA:50852]
  (9Z,12Z)-octadecadienoate + AH2 + O2 = 9-hydroxy-(10E,12Z)-octadecadienoate + A + H2O [RHEA:50864]
  (5Z,8Z,11Z,14Z)-eicosatetraenoate + AH2 + O2 = (15R)-hydroxy-(5Z,8Z,11Z,13E)-eicosatetraenoate + A + H2O [RHEA:50856]
  prostaglandin G3 + AH2 = prostaglandin H3 + A + H2O [RHEA:50448]
  2-(5Z,8Z,11Z,14Z)-eicosatetraenoyl-sn-glycero-3-phosphocholine + AH2 + O2 = 2-[(15S)-hydroxy-(5Z,8Z,11Z,13E)-eicosatetraenoyl]-sn-glycero-3-phosphocholine + A + H2O [RHEA:53684]
  2-(5Z,8Z,11Z,14Z-eicosatetraenoyl)-glycerol + 2 O2 = 2-glyceryl-prostaglandin G2 [RHEA:45288]
  2-(5Z,8Z,11Z,14Z)-eicosatetraenoyl-sn-glycero-3-phosphocholine + AH2 + O2 = 2-[(15R)-hydroxy-(5Z,8Z,11Z,13E)-eicosatetraenoyl]-sn-glycero-3-phosphocholine + A + H2O [RHEA:53680]
Member: prostaglandin-endoperoxide synthase (EC 1.14.99.1). Genes: G9KJ75
  (9Z,12Z)-octadecadienoate + AH2 + O2 = (13S)-hydroxy-(9Z,11E)-octadecadienoate + A + H2O [RHEA:75451]
  (9Z,12Z)-octadecadienoate + AH2 + O2 = (13R)-hydroxy-(9Z,11E)-octadecadienoate + A + H2O [RHEA:75455]
  (9Z,12Z)-octadecadienoate + AH2 + O2 = (9S)-hydroxy-(10E,12Z)-octadecadienoate + A + H2O [RHEA:75459]
  (9Z,12Z)-octadecadienoate + AH2 + O2 = (9R)-hydroxy-(10E,12Z)-octadecadienoate + A + H2O [RHEA:75447]
  (5Z,8Z,11Z,14Z)-eicosatetraenoate + AH2 + 2 O2 = prostaglandin H2 + A + H2O [RHEA:23728]
  prostaglandin G2 + AH2 = prostaglandin H2 + A + H2O [RHEA:42600]
  (5Z,8Z,11Z,14Z)-eicosatetraenoate + 2 O2 = prostaglandin G2 [RHEA:42596]

Pathway: prostaglandin biosynthesis (lipid metabolism) in Mustela putorius furo.
